# Protein homeostasis > ubiquitin-proteasome system > ubiquitin-fold protein deconjugation > SUMO deconjugation > protease (FUG)

Organism: Panicum hallii
Source: MapMan bin assignment (PLAZA 5.0)

Genes assigned to this bin (1):
- Pahal.8G109400

Identifier: 19.2.3.2.4
Parent bin: Protein homeostasis > ubiquitin-proteasome system > ubiquitin-fold protein deconjugation > SUMO deconjugation
